Asparagine biosynthesis

Organism: Prunus persica
Source: Plant Reactome R-PPE-1119553; GO: obsolete L-asparagine biosynthetic process from oxaloacetate (GO:0019266)

Inferred computationally, by protein orthology, from the curated rice pathway; names of forms and residue numbers follow that pathway's proteins.

Part of: Amino acid biosynthesis

Steps (the source gives no order):

1. Conversion of L-Glu to L-Asp
Inputs: L-Glu + OA
Outputs: L-Asp + 2OG
Location: plastid stroma
Enzyme or catalyst: aspartate aminotransferase, L-aspartate:2-oxoglutarate transaminase activity (EC 2.6.1.1)
Where:
  L-Glu = L-glutamate(1-)
  OA = oxaloacetate(2-)
  L-Asp = L-aspartate(1-)
  2OG = 2-oxoglutarate(2-)
  aspartate aminotransferase = any of LOC18789734, LOC18783045, LOC18791014, LOC18772763
Follows, from another pathway: Asparaginase (in Asparagine degradation I)

2. Formation of L-Asn catalyzed by asparagine synthase
Inputs: L-Gln + L-Asp + ATP + H2O
Outputs: PPi + L-Glu + L-Asn + AMP
Location: cytosol
Enzyme or catalyst: LOC18772592, asparagine synthase (glutamine-hydrolyzing) activity (EC 6.3.5.4)
Where:
  L-Gln = L-glutamine zwitterion
  L-Asn = L-asparagine zwitterion
Follows, from another pathway: Aspartate aminotransferase (in Aspartate biosynthesis I)

3. Formation of L-Asn catalyzed by aspartate-ammonia ligase
Inputs: L-Asp + NH3 + ATP
Outputs: PPi + L-Asn + AMP
Location: cytosol
Enzyme or catalyst: LOC18772592, aspartate-ammonia ligase activity (EC 6.3.1.1)

Participating genes (5): LOC18772592, LOC18772763, LOC18783045, LOC18789734, LOC18791014